Proteasomal Pup-dependent pathway in Sphaerisporangium siamense

Class: Protein degradation. Proteins placed by automatic annotation (unreviewed entries).

Other members. Genes: prcA (BJ982_005117, A0A7W7DB26), pafA (BJ982_005118, A0A7W7DB31), prcB (BJ982_005116, A0A7W7DB33), pup (BJ982_005109, A0A7W7DCL7)
